A KEGG organism pathway
Organism: Vitis riparia (riverbank grape) (Eukaryotes > Plants > Eudicots > Grape family)
Genes are placed on KEGG's reference pathway by orthology. The organism may not use every step.

[Reaction sequence 1]
1) CO2 + D-Ribulose 1,5-bisphosphate => 3-Phospho-D-glycerate. D-Ribulose 1,5-bisphosphate + CO2 + H2O <=> 2 3-Phospho-D-glycerate (R00024, EC 4.1.1.39). Catalysed by ribulose-bisphosphate carboxylase large chain: 117914327, rbcL (38346177); ribulose-bisphosphate carboxylase small chain: 117904441, 117925607.
2) 3-Phospho-D-glycerate => 3-Phospho-D-glyceroyl phosphate. ATP + 3-Phospho-D-glycerate <=> ADP + 3-Phospho-D-glyceroyl phosphate (R01512, EC 2.7.2.3). Catalysed by phosphoglycerate kinase: 117909066, 117909161, 117919860.
3) 3-Phospho-D-glyceroyl phosphate => D-Glyceraldehyde 3-phosphate. D-Glyceraldehyde 3-phosphate + Orthophosphate + NAD+ <=> 3-Phospho-D-glyceroyl phosphate + NADH + H+ (R01061, EC 1.2.1.12). Catalysed by glyceraldehyde 3-phosphate dehydrogenase (phosphorylating): 117904458, 117908364, 117909096, 117924318, 117929906. Alternatively: D-Glyceraldehyde 3-phosphate + Orthophosphate + NADP+ <=> 3-Phospho-D-glyceroyl phosphate + NADPH + H+ (R01063, EC 1.2.1.13). Catalysed by glyceraldehyde-3-phosphate dehydrogenase (NADP+) (phosphorylating): 117907541, 117931339.
4) D-Glyceraldehyde 3-phosphate <=> Glycerone phosphate (R01015, EC 5.3.1.1). Catalysed by triosephosphate isomerase (TIM): 117911240, 117916681, 117921849, 117928950, 117929219.
5) D-Glyceraldehyde 3-phosphate + Glycerone phosphate => D-Fructose 1,6-bisphosphate. D-Fructose 1,6-bisphosphate <=> Glycerone phosphate + D-Glyceraldehyde 3-phosphate (R01068, EC 4.1.2.13). Catalysed by fructose-bisphosphate aldolase, class I: 117909647, 117911143, 117912516, 117918099, 117920418.
6) D-Fructose 1,6-bisphosphate => D-Fructose 6-phosphate. D-Fructose 1,6-bisphosphate + H2O <=> D-Fructose 6-phosphate + Orthophosphate (R00762, EC 3.1.3.11). Catalysed by fructose-1,6-bisphosphatase I: 117907603, 117909601, 117909739, 117910649, 117919547, 117920933.
7) D-Fructose 6-phosphate + D-Glyceraldehyde 3-phosphate <=> D-Erythrose 4-phosphate + D-Xylulose 5-phosphate (R01067, EC 2.2.1.1). Catalysed by transketolase: 117928718, 117932280, 117933619.
8) D-Erythrose 4-phosphate + Glycerone phosphate => Sedoheptulose 1,7-bisphosphate. Sedoheptulose 1,7-bisphosphate <=> Glycerone phosphate + D-Erythrose 4-phosphate (R01829, EC 4.1.2.13). Catalysed by fructose-bisphosphate aldolase, class I: 117909647, 117911143, 117912516, 117918099, 117920418.
9) From the product of step 7: D-Erythrose 4-phosphate + D-Fructose 6-phosphate => Sedoheptulose 7-phosphate + D-Glyceraldehyde 3-phosphate. Sedoheptulose 7-phosphate + D-Glyceraldehyde 3-phosphate <=> D-Erythrose 4-phosphate + D-Fructose 6-phosphate (R08575, EC 2.2.1.2). Catalysed by transaldolase: 117904973, 117917691.
10) From the product of step 8: Sedoheptulose 1,7-bisphosphate => Sedoheptulose 7-phosphate. Sedoheptulose 1,7-bisphosphate + H2O <=> Sedoheptulose 7-phosphate + Orthophosphate (R01845, EC 3.1.3.37). Catalysed by sedoheptulose-bisphosphatase: 117927457.
11) Sedoheptulose 7-phosphate + D-Glyceraldehyde 3-phosphate <=> D-Ribose 5-phosphate + D-Xylulose 5-phosphate (R01641, EC 2.2.1.1). Catalysed by transketolase: 117928718, 117932280, 117933619.
12) D-Ribose 5-phosphate <=> D-Ribulose 5-phosphate (R01056, EC 5.3.1.6). Catalysed by ribose 5-phosphate isomerase A: 117914545, 117915852, 117923947, 117930924.
13) From the product of step 11: D-Xylulose 5-phosphate => D-Ribulose 5-phosphate. D-Ribulose 5-phosphate <=> D-Xylulose 5-phosphate (R01529, EC 5.1.3.1). Catalysed by ribulose-phosphate 3-epimerase: 117904359, 117930659.
14) D-Ribulose 5-phosphate => D-Ribulose 1,5-bisphosphate. ATP + D-Ribulose 5-phosphate <=> ADP + D-Ribulose 1,5-bisphosphate (R01523, EC 2.7.1.19). Catalysed by phosphoribulokinase: 117909859, 117933960.

[Reaction sequence 2]
1) Phosphoenolpyruvate => Oxaloacetate. Orthophosphate + Oxaloacetate <=> H2O + Phosphoenolpyruvate + CO2 (R00345, EC 4.1.1.31). Catalysed by phosphoenolpyruvate carboxylase: 117908640, 117914506, 117927252.
2) Oxaloacetate <=> L-Aspartate. L-Aspartate + 2-Oxoglutarate <=> Oxaloacetate + L-Glutamate (R00355, EC 2.6.1.1). Catalysed by aspartate aminotransferase, cytoplasmic: 117905881, 117913190, 117925418; aspartate aminotransferase, mitochondrial: 117919691, 117925803.
3) L-Aspartate <=> Oxaloacetate. Reaction R00355 (117905881, 117913190, 117925418, 117919691, 117925803), as in step 2 of reaction sequence 2.
4) Oxaloacetate => (S)-Malate. (S)-Malate + NAD+ <=> Oxaloacetate + NADH + H+ (R00342, EC 1.1.1.37). Catalysed by malate dehydrogenase: 117917722, 117917723, 117931734, 117931745; malate dehydrogenase: 117904394, 117909644, 117911303, 117918935, 117923908, 117930858.
5) (S)-Malate => Pyruvate. (S)-Malate + NAD+ <=> Pyruvate + CO2 + NADH + H+ (R00214, EC 1.1.1.39). Catalysed by malate dehydrogenase (decarboxylating): 117931764, 117932479.
6) Pyruvate <=> L-Alanine. L-Alanine + 2-Oxoglutarate <=> Pyruvate + L-Glutamate (R00258, EC 2.6.1.2). Catalysed by alanine transaminase: 117922102; glutamate--glyoxylate aminotransferase: 117913055.
7) L-Alanine <=> Pyruvate. Reaction R00258 (117922102, 117913055), as in step 6 of reaction sequence 2.
8) Pyruvate => Phosphoenolpyruvate. ATP + Pyruvate + Orthophosphate <=> AMP + Phosphoenolpyruvate + Diphosphate (R00206, EC 2.7.9.1). Catalysed by pyruvate, orthophosphate dikinase: 117914566.

[Reaction sequence 3]
1) Phosphoenolpyruvate => Oxaloacetate. Reaction R00345 (117908640, 117914506, 117927252), as in step 1 of reaction sequence 2.
2) Oxaloacetate => (S)-Malate. (S)-Malate + NADP+ <=> Oxaloacetate + NADPH + H+ (R00343, EC 1.1.1.82). Catalysed by malate dehydrogenase (NADP+): 117929166.
3) (S)-Malate <=> Pyruvate + CO2. (S)-Malate + NADP+ <=> Pyruvate + CO2 + NADPH + H+ (R00216, EC 1.1.1.40). Catalysed by malate dehydrogenase (oxaloacetate-decarboxylating)(NADP+): 117912582, 117922181, 117924620.
4) Pyruvate => Phosphoenolpyruvate. Reaction R00206 (117914566), as in step 8 of reaction sequence 2.

[Further reactions]
* Oxaloacetate => Phosphoenolpyruvate. ATP + Oxaloacetate <=> ADP + Phosphoenolpyruvate + CO2 (R00341, EC 4.1.1.49). Catalysed by phosphoenolpyruvate carboxykinase (ATP): 117918430.

The pathway described above: Carbon fixation in photosynthetic organisms - Vitis riparia (riverbank grape)
KEGG pathway vri00710
Class: Metabolism > Energy metabolism

[Modules complete in this genome]
* C4-dicarboxylic acid cycle, phosphoenolpyruvate carboxykinase type (M00170)
* C4-dicarboxylic acid cycle, NAD - malic enzyme type (M00171)
* C4-dicarboxylic acid cycle, NADP - malic enzyme type (M00172)
* CAM (Crassulacean acid metabolism), dark (M00168)
* Reductive pentose phosphate cycle (Calvin cycle) (M00165)
* CAM (Crassulacean acid metabolism), light (M00169)
